A KEGG organism pathway
Organism: Nitrosomonas stercoris (Prokaryotes > Bacteria > Betaproteobacteria > Nitrosomonas)
Derived from the reference map by orthology, which does not show that the pathway is active here.

Reaction sequence 1 (genes listed for only part of it):
Step 1: CO2 + D-Ribulose 1,5-bisphosphate => 3-Phospho-D-glycerate. D-Ribulose 1,5-bisphosphate + CO2 + H2O <=> 2 3-Phospho-D-glycerate (R00024, EC 4.1.1.39). Catalysed by ribulose-bisphosphate carboxylase large chain: Nstercoris_01366; ribulose-bisphosphate carboxylase small chain: Nstercoris_01367.
Step 2: 3-Phospho-D-glycerate => 3-Phospho-D-glyceroyl phosphate. ATP + 3-Phospho-D-glycerate <=> ADP + 3-Phospho-D-glyceroyl phosphate (R01512, EC 2.7.2.3). Catalysed by phosphoglycerate kinase: Nstercoris_01668.
Step 3: 3-Phospho-D-glyceroyl phosphate => D-Glyceraldehyde 3-phosphate. D-Glyceraldehyde 3-phosphate + Orthophosphate + NAD+ <=> 3-Phospho-D-glyceroyl phosphate + NADH + H+ (R01061, EC 1.2.1.12). Catalysed by glyceraldehyde 3-phosphate dehydrogenase (phosphorylating): Nstercoris_01669.
Step 4: D-Glyceraldehyde 3-phosphate <=> Glycerone phosphate (R01015, EC 5.3.1.1). Catalysed by triosephosphate isomerase (TIM): Nstercoris_00635.
Step 5: D-Glyceraldehyde 3-phosphate + Glycerone phosphate => D-Fructose 1,6-bisphosphate. D-Fructose 1,6-bisphosphate <=> Glycerone phosphate + D-Glyceraldehyde 3-phosphate (R01068, EC 4.1.2.13). Catalysed by fructose-bisphosphate aldolase, class II: Nstercoris_01666.
Step 6: D-Fructose 1,6-bisphosphate => D-Fructose 6-phosphate. D-Fructose 1,6-bisphosphate + H2O <=> D-Fructose 6-phosphate + Orthophosphate (R00762, EC 3.1.3.11). Catalysed by fructose-1,6-bisphosphatase I: Nstercoris_01947.
Step 7: D-Fructose 6-phosphate + D-Glyceraldehyde 3-phosphate <=> D-Erythrose 4-phosphate + D-Xylulose 5-phosphate (R01067, EC 2.2.1.1). Catalysed by transketolase: Nstercoris_01670.
Step 8: D-Erythrose 4-phosphate + Glycerone phosphate => Sedoheptulose 1,7-bisphosphate. Sedoheptulose 1,7-bisphosphate <=> Glycerone phosphate + D-Erythrose 4-phosphate (R01829, EC 4.1.2.13). Catalysed by fructose-bisphosphate aldolase, class II: Nstercoris_01666.
Step 9: From the product of step 7: D-Erythrose 4-phosphate + D-Fructose 6-phosphate => Sedoheptulose 7-phosphate + D-Glyceraldehyde 3-phosphate. Sedoheptulose 7-phosphate + D-Glyceraldehyde 3-phosphate <=> D-Erythrose 4-phosphate + D-Fructose 6-phosphate (R08575, EC 2.2.1.2). Catalysed by transaldolase: Nstercoris_02020.
Step 10: From the product of step 8: Sedoheptulose 1,7-bisphosphate => Sedoheptulose 7-phosphate. Reaction R01845. No gene is listed for this step.
Step 11: Sedoheptulose 7-phosphate + D-Glyceraldehyde 3-phosphate <=> D-Ribose 5-phosphate + D-Xylulose 5-phosphate (R01641, EC 2.2.1.1). Catalysed by transketolase: Nstercoris_01670.
Step 12: D-Ribose 5-phosphate <=> D-Ribulose 5-phosphate (R01056, EC 5.3.1.6). Catalysed by ribose 5-phosphate isomerase A: Nstercoris_02128.
Step 13: From the product of step 11: D-Xylulose 5-phosphate => D-Ribulose 5-phosphate. D-Ribulose 5-phosphate <=> D-Xylulose 5-phosphate (R01529, EC 5.1.3.1). Catalysed by ribulose-phosphate 3-epimerase: Nstercoris_02023.
Step 14: D-Ribulose 5-phosphate => D-Ribulose 1,5-bisphosphate. ATP + D-Ribulose 5-phosphate <=> ADP + D-Ribulose 1,5-bisphosphate (R01523, EC 2.7.1.19). Catalysed by phosphoribulokinase: Nstercoris_01706.

Reaction sequence 2:
Step 1: Phosphoenolpyruvate + CO2 => Oxaloacetate. Orthophosphate + Oxaloacetate <=> H2O + Phosphoenolpyruvate + CO2 (R00345, EC 4.1.1.31). Catalysed by phosphoenolpyruvate carboxylase: Nstercoris_00200.
Step 2: Oxaloacetate => (S)-Malate. (S)-Malate + NAD+ <=> Oxaloacetate + NADH + H+ (R00342, EC 1.1.1.37). Catalysed by malate dehydrogenase: Nstercoris_00039.

Further reactions:
  (S)-Malate <=> Pyruvate + CO2. (S)-Malate + NADP+ <=> Pyruvate + CO2 + NADPH + H+ (R00216, EC 1.1.1.40). Catalysed by malate dehydrogenase (oxaloacetate-decarboxylating)(NADP+): Nstercoris_01355.

The pathway described above: Carbon fixation in photosynthetic organisms - Nitrosomonas stercoris
KEGG pathway nst00710
Class: Metabolism > Energy metabolism

Modules complete in this genome:
  CAM (Crassulacean acid metabolism), dark (M00168)
  Reductive pentose phosphate cycle (Calvin cycle) (M00165)
